Organism: Sutcliffiella cohnii DSM 6307, genome GCF_002250055.1 (Bacilli); 8 of 11 orthologous groups of one pathway present.

- ThiC, 4-amino-2-methyl-5-hydroxymethylpyrimidine (HMP) synthase ThiC (COG0422; EC 4.1.99.17): BC6307_RS21305 (WP_066421799.1, 596 aa)
- ThiD, Hydroxymethylpyrimidine/phosphomethylpyrimidine kinase (COG0351; EC 2.7.1.49;EC 2.7.4.7): BC6307_RS03715 (WP_066417179.1, 267 aa)
- ThiS, Sulfur carrier protein ThiS (COG2104): BC6307_RS03700 (WP_066417187.1, 67 aa)
- ThiE, Thiamine monophosphate synthase (COG0352; EC 2.5.1.3): BC6307_RS03690 (WP_066417192.1, 205 aa), BC6307_RS03720 (WP_066417176.1, 210 aa)
- ThiI, Adenylyl- and sulfurtransferase ThiI (COG0301; EC 2.8.1.4): BC6307_RS17015 (WP_066413126.1, 403 aa)
- ThiG, Thiazole synthase ThiGH, ThiG subunit (COG2022; EC 2.8.1.10): BC6307_RS03705 (WP_066417184.1, 255 aa)
- ThiL, Thiamine monophosphate kinase (COG0611; EC 2.7.4.16): BC6307_RS24325 (WP_066415751.1, 327 aa)
- ThiN, Thiamine pyrophosphokinase (COG1564; EC 2.7.6.2): BC6307_RS12845 (WP_066417727.1, 217 aa)
Not found in this genome: ThiH (COG1060), ThiM (COG2145), ThiR (COG1992)

Pathway or system: Thiamine biosynthesis.
